IMP biosynthesis via de novo pathway in Kribbella amoyensis

Class: Purine metabolism. Proteins placed by automatic annotation (unreviewed entries).

Sub-pathway: IMP from 5-formamido-1-(5-phospho-D-ribosyl)imidazole-4-carboxamide
Step 1 of 1: IMP cyclohydrolase (EC 3.5.4.10); phosphoribosylaminoimidazolecarboxamide formyltransferase (EC 2.1.2.3). Genes: purH (FB561_2984, A0A561BSI9)
  IMP + H2O = 5-formamido-1-(5-phospho-D-ribosyl)imidazole-4-carboxamide [RHEA:18445]
  (6R)-10-formyltetrahydrofolate + 5-amino-1-(5-phospho-beta-D-ribosyl)imidazole-4-carboxamide = 5-formamido-1-(5-phospho-D-ribosyl)imidazole-4-carboxamide + (6S)-5,6,7,8-tetrahydrofolate [RHEA:22192]

Sub-pathway: N(1)-(5-phospho-D-ribosyl)glycinamide from 5-phospho-alpha-D-ribose 1-diphosphate
Step 1 of 2: amidophosphoribosyltransferase (EC 2.4.2.14). Genes: purF (FB561_2300, A0A561BQQ5)
  5-phospho-beta-D-ribosylamine + L-glutamate + diphosphate = 5-phospho-alpha-D-ribose 1-diphosphate + L-glutamine + H2O [RHEA:14905]
Step 2 of 2: phosphoribosylamine--glycine ligase (EC 6.3.4.13). Genes: purD (FB561_1209, A0A561BMS4)
  5-phospho-beta-D-ribosylamine + glycine + ATP = N(1)-(5-phospho-beta-D-ribosyl)glycinamide + ADP + phosphate + H(+) [RHEA:17453]

Sub-pathway: N(2)-formyl-N(1)-(5-phospho-D-ribosyl)glycinamide from N(1)-(5-phospho-D-ribosyl)glycinamide (10-formyl THF route)
Step 1 of 1: phosphoribosylglycinamide formyltransferase 1 (EC 2.1.2.2). Genes: purN (FB561_2983, A0A561BSQ2)
  N(1)-(5-phospho-beta-D-ribosyl)glycinamide + (6R)-10-formyltetrahydrofolate = N(2)-formyl-N(1)-(5-phospho-beta-D-ribosyl)glycinamide + (6S)-5,6,7,8-tetrahydrofolate + H(+) [RHEA:15053]

Sub-pathway: 5-amino-1-(5-phospho-D-ribosyl)imidazole from N(2)-formyl-N(1)-(5-phospho-D-ribosyl)glycinamide
Step 1 of 2: phosphoribosylformylglycinamidine synthase (EC 6.3.5.3). Genes: purL (FB561_1183, A0A561BMJ9), purS (FB561_1186, A0A561BMN6)
  N(2)-formyl-N(1)-(5-phospho-beta-D-ribosyl)glycinamide + L-glutamine + ATP + H2O = 2-formamido-N(1)-(5-O-phospho-beta-D-ribosyl)acetamidine + L-glutamate + ADP + phosphate + H(+) [RHEA:17129]
Step 1 of 2: phosphoribosylformylglycinamidine synthase (EC 6.3.5.3); glutaminase (EC 3.5.1.2). Genes: purQ (FB561_1185, A0A561BMP3)
  N(2)-formyl-N(1)-(5-phospho-beta-D-ribosyl)glycinamide + L-glutamine + ATP + H2O = 2-formamido-N(1)-(5-O-phospho-beta-D-ribosyl)acetamidine + L-glutamate + ADP + phosphate + H(+) [RHEA:17129]
  L-glutamine + H2O = L-glutamate + NH4(+) [RHEA:15889]
Step 2 of 2: phosphoribosylformylglycinamidine cyclo-ligase (EC 6.3.3.1). Genes: purM (FB561_2301, A0A561BQP8)
  2-formamido-N(1)-(5-O-phospho-beta-D-ribosyl)acetamidine + ATP = 5-amino-1-(5-phospho-beta-D-ribosyl)imidazole + ADP + phosphate + H(+) [RHEA:23032]

Sub-pathway: 5-amino-1-(5-phospho-D-ribosyl)imidazole-4-carboxylate from 5-amino-1-(5-phospho-D-ribosyl)imidazole (N5-CAIR route)
Step 1 of 2: 5-(carboxyamino)imidazole ribonucleotide synthase (EC 6.3.4.18). Genes: purK (FB561_3202, A0A561BT82)
  5-amino-1-(5-phospho-beta-D-ribosyl)imidazole + hydrogencarbonate + ATP = 5-carboxyamino-1-(5-phospho-D-ribosyl)imidazole + ADP + phosphate + 2 H(+) [RHEA:19317]
Step 2 of 2: 5-(carboxyamino)imidazole ribonucleotide mutase (EC 5.4.99.18). Genes: purE (FB561_3203, A0A561BT57)
  5-carboxyamino-1-(5-phospho-D-ribosyl)imidazole + H(+) = 5-amino-1-(5-phospho-D-ribosyl)imidazole-4-carboxylate [RHEA:13193]

Sub-pathway: 5-amino-1-(5-phospho-D-ribosyl)imidazole-4-carboxamide from 5-amino-1-(5-phospho-D-ribosyl)imidazole-4-carboxylate
Step 1 of 2: phosphoribosylaminoimidazolesuccinocarboxamide synthase (EC 6.3.2.6). Genes: purC (FB561_7373, A0A561B3M6), purC (FB561_1192, A0A561BMK3)
  5-amino-1-(5-phospho-D-ribosyl)imidazole-4-carboxylate + L-aspartate + ATP = (2S)-2-[5-amino-1-(5-phospho-beta-D-ribosyl)imidazole-4-carboxamido]succinate + ADP + phosphate + 2 H(+) [RHEA:22628]
Step 2 of 2: adenylosuccinate lyase (EC 4.3.2.2). Genes: FB561_1204 (A0A561BMX5)
  (2S)-2-[5-amino-1-(5-phospho-beta-D-ribosyl)imidazole-4-carboxamido]succinate = 5-amino-1-(5-phospho-beta-D-ribosyl)imidazole-4-carboxamide + fumarate [RHEA:23920]
  N(6)-(1,2-dicarboxyethyl)-AMP = fumarate + AMP [RHEA:16853]
